Tyrosine, Tryptophan, and Phenylalanine Metabolism in Roseicitreum antarcticum CGMCC 1 8894
Subsystem of EMBL GEMs Roseicitreum antarcticum CGMCC 1 8894, a genome-scale metabolic model of Roseicitreum antarcticum CGMCC 1 8894. It holds 19 reactions and 24 genes.
The model file names no subsystems; reactions are grouped by the subsystem or pathway that their identifiers have in BiGG, VMH, KEGG or MetaCyc, so a group may be only a fragment of its pathway.

- D-Erythrose 4-phosphate + H2O + Phosphoenolpyruvate → 2-Dehydro-3-deoxy-D-arabino-heptonate 7-phosphate + Phosphate in the cytosol. 3-deoxy-D-arabino-heptulosonate 7-phosphate synthetase (EC 2.5.1.54), no gene assigned.
- 2-Dehydro-3-deoxy-D-arabino-heptonate 7-phosphate → 3-Dehydroquinate + Phosphate in the cytosol. 3-dehydroquinate synthase (EC 4.2.3.4), encoded by WP_092890797.1.
- 3-Dehydroquinate → 3-Dehydroshikimate + H2O in the cytosol. 3-dehydroquinate dehydratase, irreversible (EC 4.2.1.10), encoded by WP_092886085.1.
- 3-Dehydroshikimate + H+ + NADPH ⇌ NADP+ + Shikimate in the cytosol. Shikimate dehydrogenase (EC 1.1.1.282), encoded by WP_092884396.1 or WP_092886091.1.
- ATP + Shikimate → ADP + H+ + Shikimate 5-phosphate in the cytosol. Shikimate kinase (EC 2.7.1.71), encoded by WP_092890800.1.
- Phosphoenolpyruvate + Shikimate 5-phosphate ⇌ 5-O-(1-Carboxyvinyl)-3-phosphoshikimate + Phosphate in the cytosol. 3-phosphoshikimate 1-carboxyvinyltransferase (EC 2.5.1.19), encoded by WP_092886573.1.
- 5-O-(1-Carboxyvinyl)-3-phosphoshikimate → Chorismate + Phosphate in the cytosol. Chorismate synthase (EC 4.2.3.5), encoded by WP_092884343.1.
- Chorismate + L-Glutamine → Anthranilate + L-Glutamate + H+ + Pyruvate in the cytosol. Anthranilate synthase (EC 4.1.3.27), encoded by WP_092884268.1 or (WP_092890702.1 and WP_092891195.1).
- Anthranilate + 5-Phospho-alpha-D-ribose 1-diphosphate → Diphosphate + N-(5-Phospho-D-ribosyl)anthranilate in the cytosol. Anthranilate phosphoribosyltransferase (EC 2.4.2.18), encoded by WP_092890704.1.
- N-(5-Phospho-D-ribosyl)anthranilate → 1-(2-Carboxyphenylamino)-1-deoxy-D-ribulose 5-phosphate in the cytosol. Phosphoribosylanthranilate isomerase (irreversible) (EC 5.3.1.24), encoded by WP_092886583.1.
- 1-(2-Carboxyphenylamino)-1-deoxy-D-ribulose 5-phosphate + H+ → C'-(3-Indolyl)-glycerol 3-phosphate + CO2 + H2O in the cytosol. Indole-3-glycerol-phosphate synthase (EC 4.1.1.48), encoded by WP_092890707.1.
- C'-(3-Indolyl)-glycerol 3-phosphate + L-Serine → Glyceraldehyde 3-phosphate + H2O + L-Tryptophan in the cytosol. Tryptophan synthase (indoleglycerol phosphate) (EC 4.2.1.20), encoded by WP_092886585.1 and WP_092886966.1.
- C'-(3-Indolyl)-glycerol 3-phosphate → Glyceraldehyde 3-phosphate + Indole in the cytosol. Tryptophan synthase (indoleglycerol phosphate) (EC 4.2.1.20), encoded by WP_092886966.1.
- Indole + L-Serine → H2O + L-Tryptophan in the cytosol. Tryptophan synthase (indole) (EC 4.2.1.20), encoded by WP_092886585.1.
- 2-Oxoglutarate + L-Phenylalanine ⇌ L-Glutamate + Phenylpyruvate in the cytosol. Phenylalanine transaminase (EC 2.6.1.9), encoded by WP_092885237.1 or WP_092887026.1 or WP_092887367.1 or WP_092891019.1 or WP_092891031.1 or WP_092891198.1 or WP_092891640.1.
- 2-Oxoglutarate + L-Tyrosine ⇌ 3-(4-Hydroxyphenyl)pyruvate + L-Glutamate in the cytosol. Tyrosine transaminase (EC 2.6.1.1, 2.6.1.5, 2.6.1.57), encoded by WP_092887026.1 or WP_092891019.1 or WP_092891031.1 or WP_092891198.1 or WP_092891640.1.
- Chorismate → Prephenate in the cytosol. Chorismate mutase (EC 5.4.99.5), encoded by WP_092887290.1.
- NAD+ + Prephenate → 3-(4-Hydroxyphenyl)pyruvate + CO2 + NADH in the cytosol. Prephenate dehydrogenase (EC 1.3.1.12), encoded by WP_092886573.1 or WP_092887029.1.
- H+ + Prephenate → CO2 + H2O + Phenylpyruvate in the cytosol. Prephenate dehydratase (EC 4.2.1.91), encoded by WP_092887290.1.

Genes: WP_092890704.1, WP_092884268.1, WP_092890702.1, WP_092891195.1, WP_092887290.1, WP_092884343.1, WP_092890797.1, WP_092886085.1, WP_092890707.1, WP_092885237.1, WP_092887026.1, WP_092887367.1, WP_092891019.1, WP_092891031.1, WP_092891198.1, WP_092891640.1, WP_092886573.1, WP_092887029.1, WP_092886583.1, WP_092884396.1, WP_092886091.1, WP_092890800.1, WP_092886585.1, WP_092886966.1